One subsystem of EMBL GEMs Sulfitobacter geojensis MM 124, a genome-scale metabolic model of Sulfitobacter geojensis MM 124: 10 reactions and 12 genes.
The model file names no subsystems; reactions are grouped by the subsystem or pathway that their identifiers have in BiGG, VMH, KEGG or MetaCyc, so a group may be only a fragment of its pathway.

reaction | equation | compartment | EC | gene rule | PMID
Acetate kinase | Acetate + ATP <-> Acetyl phosphate + ADP | cytosol | 2.7.2.15 | - | -
Phosphotransacetylase | Acetyl-CoA + Phosphate <-> Acetyl phosphate + Coenzyme A | cytosol | 2.3.1.8 | pta [WP_025046071_1] | -
Acetyl-CoA synthetase | Acetate + ATP + Coenzyme A -> Acetyl-CoA + AMP + Diphosphate | cytosol | 6.2.1.1 | Z947_RS0100045 [WP_025042279_1] or acs [WP_025044132_1] or Z947_RS0112765 [WP_025044687_1] or Z947_RS0114950 [WP_025045098_1] | -
Lactate racemase | L-Lactate <-> D-Lactate | cytosol | 5.1.2.1 | - | -
D-Lactaldehyde NAD+ oxidoreductase (glutathione-formylating) | Reduced glutathione + D-Lactaldehyde + Nicotinamide adenine dinucleotide <-> H+ + (R)-S-Lactoylglutathione + Nicotinamide adenine dinucleotide - reduced | cytosol | - | Z947_RS0117000 [WP_025045480_1] | -
Oxaloacetate decarboxylase | H+ + Oxaloacetate -> CO2 + Pyruvate | cytosol | 4.1.1.3 | WP_025043639.1 | -
Pyruvate flavodoxin oxidoreductase | Coenzyme A + H+ + Pyruvate + Flavodoxin (oxidized) - obsolete -> Acetyl-CoA + CO2 + Flavodoxin (reduced) - obsolete | cytosol | 1.2.7.-, 1.2.7.1 | Z947_RS0107615 [WP_025043712_1] and Z947_RS0117880 [WP_025045651_1] | -
Pyruvate decarboxylase | H+ + Pyruvate -> Acetaldehyde + CO2 | cytosol | 4.1.1.1 | Z947_RS0117920 [WP_025045659_1] | -
Alcohol dehydrogenase  reverse rxn  acetaldehyde   ethanol | Acetaldehyde + H+ + Nicotinamide adenine dinucleotide - reduced -> Ethanol + Nicotinamide adenine dinucleotide | cytosol | 1.1.1.71 | ccrA [WP_025043921_1] or Z947_RS0117065 [WP_025045493_1] | -
Alcohol dehydrogenase (ethanol) | Ethanol + Nicotinamide adenine dinucleotide <-> Acetaldehyde + H+ + Nicotinamide adenine dinucleotide - reduced | cytosol | 1.1.1.71 | ccrA [WP_025043921_1] or Z947_RS0117000 [WP_025045480_1] or Z947_RS0117065 [WP_025045493_1] | -

Subsystem: Pyruvate metabolism